Organism: Tsuneonella mangrovi C9-11, genome GCF_002269345.1 (Alphaproteobacteria); 10 of 18 orthologous groups of one pathway present.

- GlpA, Glycerol-3-phosphate dehydrogenase (COG0578; EC 1.1.5.3): CJO11_RS09625 (WP_205651056.1, 493 aa)
- GpsA, Glycerol-3-phosphate dehydrogenase (COG0240; EC 1.1.1.94): CJO11_RS10940 (WP_095012736.1, 331 aa)
- LldD, Isopentenyl-diphosphate delta-isomerase (COG1304; EC 5.3.3.2): CJO11_RS01855 (WP_095011186.1, 393 aa)
- Dxr, 1-deoxy-D-xylulose 5-phosphate reductoisomerase (COG0743; EC 1.1.1.267): CJO11_RS05850 (WP_095011877.1, 388 aa)
- IspA, Geranylgeranyl pyrophosphate synthase (COG0142; EC 2.5.1.10): CJO11_RS00785 (WP_095010997.1, 303 aa), CJO11_RS03230 (WP_095011421.1, 350 aa), CJO11_RS05960 (WP_095013241.1, 336 aa)
- IspD, 2-C-methyl-D-erythritol 4-phosphate cytidylyltransferase (COG1211; EC 2.7.7.60): CJO11_RS01065 (WP_095011046.1, 383 aa)
- IspE, 4-diphosphocytidyl-2-C-methyl-D-erythritol 2-phosphate synthase (COG1947; EC 2.7.1.148): CJO11_RS00520 (WP_095010949.1, 269 aa)
- IspF, 2-C-methyl-D-erythritol 2,4-cyclodiphosphate synthase (COG0245; EC 4.6.1.12): CJO11_RS01065 (WP_095011046.1, 383 aa)
- IspG, 4-hydroxy-3-methylbut-2-enyl diphosphate synthase IspG/GcpE (COG0821; EC 1.17.7.1;EC 1.17.7.3): CJO11_RS02910 (WP_095011365.1, 381 aa)
- IspH, 4-Hydroxy-3-methylbut-2-enyl diphosphate reductase IspH (COG0761; EC 1.17.7.4): CJO11_RS11400 (WP_095012821.1, 324 aa)
Not found in this genome: DAK1 (COG2376), GldA (COG0371), PksG (COG3425), HMG1 (COG1257), ERG12 (COG1577), ERG8 (COG3890), MVD1 (COG3407), Idi (COG1443)

Pathway or system: Isoprenoid biosynthesis.
